Organism: Humulus lupulus

Inferred computationally, by protein orthology, from the curated rice pathway; names of forms and residue numbers follow that pathway's proteins.

Steps in order:

Step 1: Aromatic-L-amino-acid decarboxylase
Equation: L-Trp => CO2 + tryptamine
Takes place in: cytosol
Catalyst: Homologues of Tryptophan decarboxylase (LOC_OS08G04560.1), aromatic-L-amino-acid decarboxylase activity (EC 4.1.1.28)
Where:
  L-Trp = L-tryptophan zwitterion
  Homologues of Tryptophan decarboxylase (LOC_OS08G04560.1) = any of HUMLU_hap_007869F_001.g2.t1, HUMLU_hap_002139F_005.g2.t1, HUMLU_hap_000129F_010.g1.t1, HUMLU_hap_001647F_003.g2.t1, HUMLU_hap_006484F_002.g1.t1, HUMLU_hap_005576F_002.g1.t1, HUMLU_hap_006233F.g2.t1, HUMLU_hap_001014F_005.g1.t3
Next: step 2
Leads on, in another pathway, to: Strictosidine synthase; tryptamine+NAD(P)H+H++O2->serotonin+NAD(P)++H2

Step 2: tryptamine+H2O+O2->ammonia+indole acetaldehyde+H2O2
Equation: tryptamine + H2O + O2 => NH3 + indole acetaldehyde + H2O2
Takes place in: cytosol
Catalyst: HUMLU_hap_000536F_014.g1.t1, primary methylamine oxidase activity (EC 1.4.3.21)
Where:
  indole acetaldehyde = indol-3-ylacetaldehyde
Next: step 5

Step 3: Indole-3-pyruvate decarboxylase
Equation: indole-3-pyruvate => CO2 + indole acetaldehyde
Takes place in: cytosol
Catalyst: HUMLU_hap_000080F_034.g6.t1, indolepyruvate decarboxylase activity (EC 4.1.1.74)
Where:
  indole-3-pyruvate = 3-(indol-3-yl)pyruvic acid
Next: step 5

Step 4: L-tryptophan+NADPH+O2->indole-3-acetaldoxime+CO2+NADP++H2O
Equation: L-Trp + NADPH + H+ + O2 => indole-3-acetaldoxime + CO2 + NADP+ + H2O
Takes place in: cytosol
Catalyst: Homologues of Tryptophan monooxygenase (LOC_OS04G08828.1), tryptophan N-monooxygenase activity (EC 1.14.14.156)
Where:
  indole-3-acetaldoxime = indol-3-ylacetaldehyde oxime
  Homologues of Tryptophan monooxygenase (LOC_OS04G08828.1) = any of HUMLU_hap_003044F_001.g1.t1, HUMLU_hap_005187F_001.g2.t1
Next: step 6, step 5

Step 5: Indole-3-acetaldehyde oxidase
Equation: indole acetaldehyde + O2 + H2O => IAA + H2O2
Takes place in: cytosol
Catalyst: Homologues of Indole-3-acetaldehyde oxidase (LOC_OS07G18120.1), indole-3-acetaldehyde oxidase activity (EC 1.2.3.7)
Where:
  IAA = indole-3-acetic acid
  Homologues of Indole-3-acetaldehyde oxidase (LOC_OS07G18120.1) = any of HUMLU_hap_000240F_014.g2.t1, HUMLU_hap_000461F_011.g2.t1, HUMLU_hap_002338F.g1.t1

Step 6: indole-3-acetaldoxime->indole-3-acetonitrile+H2O
Equation: indole-3-acetaldoxime => indole-3-acetonitrile + H2O
Takes place in: cytosol
Catalyst: Homologues of Indole-3-acetaldoxime dehydratase (LOC_OS01G12740.1), indoleacetaldoxime dehydratase activity (EC 4.8.1.3)
Where:
  Homologues of Indole-3-acetaldoxime dehydratase (LOC_OS01G12740.1) = any of HUMLU_hap_001313F_004.g6.t1, HUMLU_hap_001313F_004.g8.t1, HUMLU_hap_008902F.g3.t1, HUMLU_hap_002965F_005.g7.t1, HUMLU_hap_001313F_004.g7.t1, HUMLU_hap_009791F_001.g1.t1

Genes (21): HUMLU_hap_000080F_034.g6.t1, HUMLU_hap_000129F_010.g1.t1, HUMLU_hap_000240F_014.g2.t1, HUMLU_hap_000461F_011.g2.t1, HUMLU_hap_000536F_014.g1.t1, HUMLU_hap_001014F_005.g1.t3, HUMLU_hap_001313F_004.g6.t1, HUMLU_hap_001313F_004.g7.t1, HUMLU_hap_001313F_004.g8.t1, HUMLU_hap_001647F_003.g2.t1, HUMLU_hap_002139F_005.g2.t1, HUMLU_hap_002338F.g1.t1, HUMLU_hap_002965F_005.g7.t1, HUMLU_hap_003044F_001.g1.t1, HUMLU_hap_005187F_001.g2.t1, HUMLU_hap_005576F_002.g1.t1, HUMLU_hap_006233F.g2.t1, HUMLU_hap_006484F_002.g1.t1, HUMLU_hap_007869F_001.g2.t1, HUMLU_hap_008902F.g3.t1, HUMLU_hap_009791F_001.g1.t1

Name of the pathway: IAA biosynthesis I
Plant Reactome R-HLH-1119486; GO: obsolete indoleacetic acid biosynthetic process via tryptophan (GO:0009848)

Parent pathway: Hormone signaling, transport, and metabolism